Protein lipoylation via exogenous pathway in Mycoplasmopsis agalactiae PG2

Class: Protein modification. Proteins placed by automatic annotation (unreviewed entries).

Sub-pathway: protein N(6)-(lipoyl)lysine from lipoate
Step 1 of 2: lipoate--protein ligase (EC 6.3.1.20). Genes: lplA (MAG0070, A5IXE5), lplA (MAG0600, A5IXJ9)
  L-lysyl-[lipoyl-carrier protein] + (R)-lipoate + ATP = N(6)-[(R)-lipoyl]-L-lysyl-[lipoyl-carrier protein] + AMP + diphosphate + H(+) [RHEA:49288]

Not placed at a step:
Other members. Genes: MAG0060 (A5IXE4)
